MapMan bin: External stimuli response > virus > virus infection
Species: Anthoceros agrestis
Database: MapMan bin assignment (PLAZA 5.0)
Identifier: 26.11.3
Parent bin: External stimuli response > virus
Child terms with annotated genes: External stimuli response > virus > virus infection > susceptibility factor (EXA1) (1); External stimuli response > virus > virus infection > resistance factor (BTR1) (1)

External stimuli response > virus > virus infection > susceptibility factor (EXA1) (1):
- AagrBONN_evm.TU.Sc2ySwM_117.3307

External stimuli response > virus > virus infection > resistance factor (BTR1) (1):
AagrBONN_evm.TU.Sc2ySwM_228.931
